# Flagellar assembly - Bacillus infantis
KEGG pathway bif02040
Organism: Bacillus infantis (Prokaryotes > Bacteria > Bacilli > Bacillus)
Derived from the reference map by orthology, which does not show that the pathway is active here.
Class: Cellular Processes > Cell motility

[Genes]
N288_09690: flagellar hook-basal body protein FliE [K02408]
N288_09695: flagellar M-ring protein FliF [K02409]
N288_09700: flagellar motor switch protein FliG [K02410]
N288_09705: flagellar assembly protein H [K02411]
fliI (N288_09710): ATP synthase [K02412; EC 7.4.2.8]
fliJ (N288_09715): flagellar biosynthesis chaperone [K02413]
N288_09725: hypothetical protein [K02414]
fliL (N288_09750): flagellar basal body protein FliL [K02415]
N288_09755: flagellar motor switch protein FliM [K02416]
N288_09760: flagellar motor switch protein FliN [K02417]
N288_09770: flagellar biosynthesis protein FliZ [K02418]
N288_09775: flagellar biosynthesis protein FliP [K02419]
N288_09780: flagellar biosynthesis protein FliQ [K02420]
N288_09785: flagellar biosynthesis protein FliR [K02421]
flhA (N288_09795): flagellar biosynthesis protein FlhA [K02400]
N288_09790: flagellar biosynthesis protein FlhB [K02401]
N288_09680: flagellar basal body rod protein FlgB [K02387]
N288_09685: flagellar basal body rod protein FlgC [K02388]
N288_09730: flagellar basal body rod modification protein FlgD [K02389]
flgG (N288_09740): flagellar basal body rod protein FlgG [K02390]
N288_23545: flagellar basal body rod protein subunit C [K02391]
N288_23540: flagellar basal body rod protein FlgG [K02392]
N288_22050: flagellar hook protein FlgK [K02396]
N288_22045: flagellar hook-associated protein FlgL [K02397]
N288_22020: hypothetical protein [K02406]
N288_22025: flagellin [K02406]
N288_22010: flagellar hook protein [K02407]
N288_22005: flagellar biosynthesis protein FliS [K02422]
N288_22000: flagellar protein [K02423]
N288_03600: flagellar motor protein MotA [K02556]
N288_19915: flagellar motor protein MotP [K02556]
motB (N288_03605): flagellar motor protein MotB [K02557]
N288_19910: flagellar motor protein MotS [K02557]
N288_22060: anti-sigma-28 factor FlgM [K02398]
N288_05385: amino acid ABC transporter substrate-binding protein [K02424]
N288_18345: RNA polymerase sigma factor RpoD [K03086]
N288_21620: DNA-directed RNA polymerase subunit N [K03092]
N288_09840: RNA polymerase sigma factor SigD [K02405]
